L-methionine biosynthesis via de novo pathway in Methylomonas lenta

Class: Amino-acid biosynthesis. Proteins placed by automatic annotation (unreviewed entries).

Sub-pathway: L-homoserine from L-aspartate
Step 1 of 3: aspartate kinase (EC 2.7.2.4). Genes: A1359_12905 (A0A177N529)
  L-aspartate + ATP = 4-phospho-L-aspartate + ADP [RHEA:23776]
Step 2 of 3: aspartate-semialdehyde dehydrogenase (EC 1.2.1.11). Genes: asd (A1359_07725, A0A177NEW2)
  L-aspartate 4-semialdehyde + phosphate + NADP(+) = 4-phospho-L-aspartate + NADPH + H(+) [RHEA:24284]
Step 3 of 3: homoserine dehydrogenase (EC 1.1.1.3). Genes: A1359_10045 (A0A177NC70)
  L-homoserine + NAD(+) = L-aspartate 4-semialdehyde + NADH + H(+) [RHEA:15757]

Sub-pathway: O-succinyl-L-homoserine from L-homoserine
Step 1 of 1: homoserine O-succinyltransferase (EC 2.3.1.46). Genes: metAS (A1359_12495, A0A177N5E0)
  L-homoserine + succinyl-CoA = O-succinyl-L-homoserine + CoA [RHEA:22008]

Sub-pathway: L-homocysteine from O-succinyl-L-homoserine
Step 1 of 1. Genes: metZ (A1359_01580, A0A177N1I1)
  O-succinyl-L-homoserine + hydrogen sulfide = L-homocysteine + succinate [RHEA:27826]

Sub-pathway: L-methionine from L-homocysteine (MetE route)
Step 1 of 1: 5-methyltetrahydropteroyltriglutamate--homocysteine S-methyltransferase (EC 2.1.1.14). Genes: metE (A1359_16005, A0A177MYH1)
  5-methyltetrahydropteroyltri-L-glutamate + L-homocysteine = tetrahydropteroyltri-L-glutamate + L-methionine [RHEA:21196]

Sub-pathway: L-methionine from L-homocysteine (MetH route)
Step 1 of 1: methionine synthase (EC 2.1.1.13). Genes: A1359_06380 (A0A177NHD0)
  (6S)-5-methyl-5,6,7,8-tetrahydrofolate + L-homocysteine = (6S)-5,6,7,8-tetrahydrofolate + L-methionine [RHEA:11172]
